A KEGG organism pathway
Organism: Phascolarctos cinereus (koala) (Eukaryotes > Animals > Mammals > other Metatheria)
Projected from a reference pathway through KEGG orthologs, so not all of it need apply to this organism.

Interactions and regulation (reference wiring, genes placed by orthology):
Key: -> activation, -| inhibition, => induced expression, =| repressed expression, --- binding, -+- dissociation, ..> indirect effect, -/- lost interaction, ... state change.
APP --- NAE1; APBB1
APP -| GAPDH/110200972 [GAPDH]/110216028 [GAPDH]
MAPT -| ND1 group (ND1, ND2, ND3, ND4, ND4L, ND5, ND6, NDUFV1, NDUFV2, NDUFV3, NDUFA1, NDUFA2, NDUFA3, COXFA4L2, COXFA4, NDUFA5, NDUFA6, NDUFA7, NDUFA8, NDUFA9, NDUFA10, NDUFAB1, NDUFA11, NDUFA12, NDUFA13, NDUFB1, NDUFB2, NDUFB3, NDUFB4, NDUFB5, NDUFB6, NDUFB7, NDUFB8, NDUFB9, NDUFB10, NDUFB11, NDUFS1, NDUFS2, NDUFS3, NDUFS4, NDUFS5, NDUFS6, NDUFS7, NDUFS8, NDUFC1, 110196432 [NDUFA1], 110213343 [NDUFS4], 110198946 [NDUFS6])
Manganese(2+) -| SDHA/SDHB/SDHC
RTN3/RTN4 -| BACE1/BACE2
Hg -| MME
the complex of APOE + LPL -> LRP1
Amyloid beta protein 40/Amyloid beta protein 42 -| COX3 group (COX3, COX1, COX2, COX4I1, COX4I2, COX5A, COX5B, COX6A2, COX6A1, COX6B1, COX6B2, COX6C, COX7A2, COX7A2L, COX7B, COX7C, COX8A, 110221912 [COX5B], 110202023 [COX7A], 110202034 [COX7A]); HSD17B10
CYCS group (CYCS, 110203137 [CYC], 110218003 [CYC], 110218411 [CYC]) -> CASP9
CASP9 -> CASP3
APAF1 -> CASP9
Amyloid beta protein 40/Amyloid beta protein 42 -> FAS/TNFRSF1A; CHRM1 group (CHRM1, CHRM3, CHRM5, GRM5); AGER; GRIN1 group (GRIN1, GRIN2A, GRIN2B, GRIN2C, GRIN2D); CACNA1C group (CACNA1C, CACNA1D, CACNA1F, CACNA1S); CHRNA7
Amyloid beta protein 40/Amyloid beta protein 42 -> DKK4/DKK1/DKK2 (indirect effect)
CHRM1 group -> GNAQ
GNAQ -> PLCB3 group (PLCB3, PLCB1, PLCB4, PLCB2)
PLCB3 group -> D-myo-Inositol 1,4,5-trisphosphate
D-myo-Inositol 1,4,5-trisphosphate -> ITPR1/ITPR2/ITPR3
FAS/TNFRSF1A -> FADD
FADD -> CASP8
CASP8 -> BID; CASP3
DKK4/DKK1/DKK2 -| WNT1 group (WNT1, WNT2, WNT2B, WNT3, WNT3A, WNT4, WNT5A, WNT5B, WNT6, WNT7B, WNT7A, WNT8B, WNT8A, WNT9B, WNT9A, WNT10B, WNT10A, WNT11, WNT16)
WNT1 group -> the complex of LRP5/LRP6 + FZD7 group (FZD7, FZD1, FZD2, FZD3, FZD4, FZD8, FZD5, FZD6, FZD10, FZD9)
the complex of LRP5/LRP6 + FZD7 group -> DVL2/DVL1/DVL3
DVL2/DVL1/DVL3 -| GSK3B
GSK3B -> MAPT (phosphorylation)
GSK3B -| CTNNB1 (phosphorylation)
MAPT -| TUBA1B group (TUBA1B, TUBA1A, TUBA1C, TUBA8, 110215276 [TUBA], 110215278 [TUBA], 110219406 [TUBA], 110219478 [TUBA], 110219648 [TUBA]); TUBB4A group (TUBB4A, TUBB, TUBB2A, TUBB2B, TUBB1, TUBB4B, TUBB6, TUBB3)
AGER -> NOX1/CYBB/NOX4; HRAS group (HRAS, KRAS, NRAS, 110202309 [NRAS], 110203410 [NRAS], 110203411 [NRAS])
HRAS group -> ARAF/BRAF/RAF1
ARAF/BRAF/RAF1 -> MAP2K1/MAP2K2 (phosphorylation)
MAP2K1/MAP2K2 -> MAPK1/MAPK3 (phosphorylation)
NOX1/CYBB/NOX4 -> Superoxide
Superoxide -> RELA/NFKB1
RELA/NFKB1 => NOS2; PTGS2; TNF; IL6; IL1A/IL1B; CSF1
Calcium cation -> PPP3CC group (PPP3CC, PPP3CA, PPP3CB, PPP3R1); NOS1; CAPN1/CAPN11/CAPN2; CALML6 group (CALML6, CALM3, CALML4, CALM1, CALM2, 110199039 [CALM])
Calcium cation -> MAPK1/MAPK3 (indirect effect)
MAPK1/MAPK3 -> CASP3
CALML6 group -> PPP3CC group
PPP3CC group -> BAD (dephosphorylation)
PPP3CC group -> GSK3B
GSK3B -> ARAF/BRAF/RAF1; MAP2K1/MAP2K2 (phosphorylation)
NOS1 -> Nitric oxide
CAPN1/CAPN11/CAPN2 -> CDK5R1
PSEN1/PSEN2 -> RYR3; ITPR1/ITPR2/ITPR3
PSEN1/PSEN2 -| EIF2AK3; ERN1
PSEN1/PSEN2 -| ATF6 (indirect effect)
EIF2AK3 -> EIF2S1
EIF2S1 -> ATF4
ATF4 => DDIT3
ERN1 -> XBP1
ERN1 --- TRAF2
TRAF2 -> MAP3K5
MAP3K5 -> MAP2K7 (phosphorylation)
MAP2K7 -> MAPK10/MAPK8/MAPK9 (phosphorylation)
ATF6 => XBP1; DDIT3
Amyloid beta protein 40/Amyloid beta protein 42 -| the complex of PSMA6 group (PSMA6, PSMA2, PSMA4, PSMA8, PSMA7, PSMA5, PSMA1, PSMA3, PSMB6, PSMB7, PSMB3, PSMB2, PSMB5, PSMB1, PSMB4) + PSMC2 group (PSMC2, PSMC1, PSMC4, PSMC6, PSMC3, PSMC5, PSMD2, PSMD1, PSMD3, PSMD9, PSMD12, PSMD11, PSMD6, PSMD7, PSMD13, PSMD14, PSMD8, ADRM1, SEM1)
LOC110214950 -> CASP3
Zinc cation -> GSK3B
Amyloid beta protein 40/Amyloid beta protein 42 -> MAP3K5
Fe2+ -> CDK5
CDK5 -> GSK3B
CDK5 -> MAPT (phosphorylation)
CDK5R1 -> MAPT (phosphorylation)
CASP3 -> MAPT
CASP7 -> MAPT
PSEN1 -> GSK3B
GSK3B -| KIF5C group (KIF5C, KIF5A, KIF5B, KLC2, KLC1, KLC4, KLC3) (phosphorylation)
[Protein]-N(epsilon)-(carboxymethyl)lysine/[Protein]-N(epsilon)-(carboxyethyl)lysine/[Protein]-pyrraline -> AGER
AMBRA1 -> BECN1 (phosphorylation)
TNF -> TNFRSF1A
INS -> INSR
INSR -> IRS1/IRS4/IRS2 (phosphorylation)
IRS1/IRS4/IRS2 -> PIK3CD group (PIK3CD, PIK3CA, PIK3CB, PIK3R3, PIK3R1, PIK3R2)
PIK3CD group -> Phosphatidylinositol-3,4,5-trisphosphate
Phosphatidylinositol-3,4,5-trisphosphate -> AKT2/AKT1/AKT3
EIF2AK2 -| IRS1/IRS4/IRS2 (phosphorylation)
MAPK10/MAPK8/MAPK9 -| IRS1/IRS4/IRS2 (phosphorylation)
CHUK/IKBKB/IKBKG -| IRS1/IRS4/IRS2 (phosphorylation)
MTOR -| the complex of ULK1/ULK2 + ATG13 + RB1CC1 + ATG101 (phosphorylation)
the complex of BECN1 + PIK3R4 + PIK3C3 + ATG14 + NRBF2 -> 1-Phosphatidyl-1D-myo-inositol 3-phosphate
1-Phosphatidyl-1D-myo-inositol 3-phosphate -> WIPI1/WIPI2
ATG2A/ATG2B --- WIPI1/WIPI2

Genes:
110200972: glyceraldehyde-3-phosphate dehydrogenase-like [K00134; EC 1.2.1.12]
GAPDH (110213727): glyceraldehyde-3-phosphate dehydrogenase [K00134; EC 1.2.1.12]
110216028: LOW QUALITY PROTEIN: glyceraldehyde-3-phosphate dehydrogenase-like [K00134; EC 1.2.1.12]
WNT2 (110200646): wingless-type MMTV integration site family, member 2 [K00182]
WNT2B (110218849): wingless-type MMTV integration site family, member 2 [K00182]
SDHA (110207921): succinate dehydrogenase [ubiquinone] flavoprotein subunit, mitochondrial isoform X1 [K00234; EC 1.3.5.1]
SDHB (110198439): succinate dehydrogenase [ubiquinone] iron-sulfur subunit, mitochondrial [K00235; EC 1.3.5.1]
SDHC (110197971): succinate dehydrogenase cytochrome b560 subunit, mitochondrial isoform X1 [K00236]
WNT3 (110215655): wingless-type MMTV integration site family, member 3 [K00312]
WNT3A (110217050): wingless-type MMTV integration site family, member 3 [K00312]
WNT4 (110206034): wingless-type MMTV integration site family, member 4 [K00408]
UQCRFS1 (110207439): ubiquinol-cytochrome c reductase iron-sulfur subunit [K00411; EC 7.1.1.8]
CYTB (4108299): cytochrome b [K00412]
CYC1 (110214368): ubiquinol-cytochrome c reductase cytochrome c1 subunit [K00413]
UQCRC1 (110217023): ubiquinol-cytochrome c reductase core subunit 1 [K00414]
UQCRC2 (110193476): ubiquinol-cytochrome c reductase core subunit 2 [K00415]
UQCRH (110209299): ubiquinol-cytochrome c reductase subunit 6 [K00416]
UQCRB (110195910): ubiquinol-cytochrome c reductase subunit 7 [K00417]
UQCRQ (110211695): ubiquinol-cytochrome c reductase subunit 8 [K00418]
110201223: ubiquinol-cytochrome c reductase subunit 9 [K00419]
UQCR10 (110215249): ubiquinol-cytochrome c reductase subunit 9 [K00419]
UQCR11 (110223452): ubiquinol-cytochrome c reductase subunit 10 [K00420]
WNT5A (110197037): wingless-type MMTV integration site family, member 5 [K00444]
WNT5B (110218688): wingless-type MMTV integration site family, member 5 [K00444]
WNT6 (110219493): wingless-type MMTV integration site family, member 6 [K00445]
WNT7B (110201658): wingless-type MMTV integration site family, member 7 [K00572]
WNT7A (110204974): wingless-type MMTV integration site family, member 7 [K00572]
WNT8B (110213976): wingless-type MMTV integration site family, member 8 [K00714]
WNT8A (110220834): wingless-type MMTV integration site family, member 8 [K00714]
PIK3C3 (110207949): phosphatidylinositol 3-kinase catalytic subunit type 3 [K00914; EC 2.7.1.137]
PIK3CD (110199476): phosphatidylinositol 4,5-bisphosphate 3-kinase catalytic subunit delta isoform [K00922; EC 2.7.1.153]
PIK3CA (110204454): phosphatidylinositol 4,5-bisphosphate 3-kinase catalytic subunit alpha isoform [K00922; EC 2.7.1.153]
PIK3CB (110208219): phosphatidylinositol 4,5-bisphosphate 3-kinase catalytic subunit beta isoform isoform X1 [K00922; EC 2.7.1.153]
LPL (110196400): lipoprotein lipase [K01059; EC 3.1.1.34]
WNT9B (110215901): wingless-type MMTV integration site family, member 9 [K01064]
WNT9A (110217115): wingless-type MMTV integration site family, member 9 [K01064]
WNT10B (110194132): wingless-type MMTV integration site family, member 10 [K01357]
WNT10A (110219504): wingless-type MMTV integration site family, member 10 [K01357]
CAPN1 (110195314): calpain-1 catalytic subunit isoform X1 [K01367; EC 3.4.22.52]
CAPN11 (110213557): LOW QUALITY PROTEIN: calpain-11 [K01367; EC 3.4.22.52]
WNT11 (110210555): wingless-type MMTV integration site family, member 11 [K01384]
MME (110210116): neprilysin isoform X1 [K01389; EC 3.4.24.11]
IDE (110192735): insulysin [K01408; EC 3.4.24.56]
WNT16 (110194197): LOW QUALITY PROTEIN: protein Wnt-16 [K01558]
APAF1 (110221734): LOW QUALITY PROTEIN: apoptotic protease-activating factor 1 [K02084]
APC2 (110223441): LOW QUALITY PROTEIN: adenomatous polyposis coli protein 2 [K02085]
APC (110223808): LOW QUALITY PROTEIN: adenomatous polyposis coli protein [K02085]
CDK5 (110201934): cyclin-dependent kinase 5 [K02090; EC 2.7.11.22]
CTNNB1 (110209121): LOW QUALITY PROTEIN: catenin beta-1 [K02105]
ATP8 (4108295): ATP synthase F0 subunit 8 [K02125]
ATP6 (4108294): ATP synthase F0 subunit 6 [K02126]
ATP5PB (110218711): ATP synthase F(0) complex subunit B1, mitochondrial [K02127]
ATP5MC2 (110194079): ATP synthase F(0) complex subunit C2, mitochondrial isoform X1 [K02128]
110196488: F-type H+-transporting ATPase subunit c [K02128]
ATP5MC3 (110211591): ATP synthase F(0) complex subunit C3, mitochondrial isoform X1 [K02128]
ATP5MC1 (110215697): ATP synthase F(0) complex subunit C1, mitochondrial [K02128]
110213720: F-type H+-transporting ATPase subunit 6 [K02131]
ATP5PF (110214797): ATP synthase-coupling factor 6, mitochondrial [K02131]
ATP5F1A (110207966): ATP synthase subunit alpha, mitochondrial [K02132]
ATP5F1B (110210947): LOW QUALITY PROTEIN: ATP synthase subunit beta, mitochondrial [K02133; EC 7.1.2.2]
ATP5F1D (110223475): ATP synthase subunit delta, mitochondrial [K02134]
ATP5F1E (110205157): ATP synthase subunit epsilon, mitochondrial [K02135]
ATP5F1C (110193350): ATP synthase subunit gamma, mitochondrial isoform X1 [K02136]
110208420: F-type H+-transporting ATPase subunit O [K02137]
ATP5PO (110214903): ATP synthase subunit O, mitochondrial [K02137]
ATP5PD (110219280): ATP synthase subunit d, mitochondrial [K02138]
AXIN1 (110221974): axin-1 isoform X1 [K02157]
BAD (110195467): bcl2-associated agonist of cell death isoform X1 [K02158]
DKK4 (110196426): dickkopf 1/2/4 [K02165]
DKK1 (110199943): dickkopf 1/2/4 [K02165]
DKK2 (110218580): dickkopf 1/2/4 [K02165]
CALML6 (110197786): calmodulin-like protein 6 [K02183]
110199039: calmodulin-A-like [K02183]
CALM3 (110202401): calmodulin isoform X1 [K02183]
CALML4 (110205749): calmodulin-like protein 4 isoform X1 [K02183]
CALM1 (110217739): calmodulin [K02183]
CALM2 (110218482): calmodulin [K02183]
CASP3 (110222594): caspase-3 [K02187; EC 3.4.22.56]
FZD2 (110215876): frizzled-2 [K02235]
COX1 (4108296): cytochrome c oxidase subunit I [K02256; EC 7.1.1.9]
COX2 (4108297): cytochrome c oxidase subunit II [K02261]
COX3 (4108298): cytochrome c oxidase subunit III [K02262]
COX4I1 (110210342): cytochrome c oxidase subunit 4 [K02263]
COX4I2 (110211413): cytochrome c oxidase subunit 4 [K02263]
COX5A (110213939): cytochrome c oxidase subunit 5a [K02264]
COX5B (110206557): cytochrome c oxidase subunit 5b [K02265]
110221912: cytochrome c oxidase subunit 5b [K02265]
COX6A2 (110220457): cytochrome c oxidase subunit 6a [K02266]
COX6A1 (110222749): cytochrome c oxidase subunit 6a [K02266]
COX6B1 (110202014): cytochrome c oxidase subunit 6b [K02267]
COX6B2 (110219939): cytochrome c oxidase subunit 6b [K02267]
COX6C (110196119): cytochrome c oxidase subunit 6c [K02268]
110202023: cytochrome c oxidase subunit 7a [K02270]
110202034: cytochrome c oxidase subunit 7a [K02270]
COX7A2 (110217707): cytochrome c oxidase subunit 7a [K02270]
COX7A2L (110218562): cytochrome c oxidase subunit 7a [K02270]
COX7B (110193034): cytochrome c oxidase subunit 7b [K02271]
COX7C (110222825): cytochrome c oxidase subunit 7c [K02272]
COX8A (110223582): cytochrome c oxidase subunit 8 [K02273]
FZD3 (110209939): frizzled-3 [K02329]
DVL2 (110194377): segment polarity protein dishevelled [K02353]
DVL1 (110200942): segment polarity protein dishevelled [K02353]
DVL3 (110221223): segment polarity protein dishevelled [K02353]
FZD4 (110213396): LOW QUALITY PROTEIN: frizzled-4 [K02354]
FADD (110197147): FAS-associated death domain protein [K02373]
FZD8 (110211232): LOW QUALITY PROTEIN: frizzled-8 [K02375]
FZD5 (110223273): frizzled-5 [K02375]
FZD6 (110196460): LOW QUALITY PROTEIN: frizzled-6 [K02376]
FZD7 (110196982): frizzled-7 isoform X1 [K02432]
FZD1 (110209166): frizzled-1 [K02432]
NFKB1 (110209686): LOW QUALITY PROTEIN: nuclear factor NF-kappa-B p105 subunit [K02580]
PIK3R3 (110209293): phosphatidylinositol 3-kinase regulatory subunit gamma [K02649]
PIK3R1 (110216530): phosphatidylinositol 3-kinase regulatory subunit alpha isoform X1 [K02649]
PIK3R2 (110223395): phosphatidylinositol 3-kinase regulatory subunit beta [K02649]
PSMA1 (110221101): proteasome subunit alpha type-1 [K02725; EC 3.4.25.1]
PSMA2 (110192987): proteasome subunit alpha type-2 [K02726; EC 3.4.25.1]
PSMA3 (110208415): proteasome subunit alpha type-3 [K02727; EC 3.4.25.1]
PSMA4 (110200630): proteasome subunit alpha type-4 [K02728; EC 3.4.25.1]
PSMA5 (110218156): proteasome subunit alpha type-5 [K02729; EC 3.4.25.1]
PSMA6 (110211798): proteasome subunit alpha type-6 isoform X1 [K02730; EC 3.4.25.1]
PSMA8 (110195797): proteasome subunit alpha type-7-like isoform X1 [K02731; EC 3.4.25.1]
PSMA7 (110205172): proteasome subunit alpha type-7 [K02731; EC 3.4.25.1]
PSMB1 (110197975): proteasome subunit beta type-1 [K02732; EC 3.4.25.1]
PSMB2 (110206371): proteasome subunit beta type-2 [K02734; EC 3.4.25.1]
PSMB3 (110215914): proteasome subunit beta type-3 [K02735; EC 3.4.25.1]
PSMB4 (110220923): proteasome subunit beta type-4 [K02736; EC 3.4.25.1]
PSMB5 (110191995): LOW QUALITY PROTEIN: proteasome subunit beta type-5 [K02737; EC 3.4.25.1]
PSMB6 (110194403): proteasome subunit beta type-6 [K02738; EC 3.4.25.1]
PSMB7 (110194956): proteasome subunit beta type-7 [K02739; EC 3.4.25.1]
HRAS (110202954): GTPase HRas isoform X1 [K02833]
FZD10 (110220365): frizzled-10 [K02842]
FZD9 (110221341): frizzled-9 [K02842]
PSMD2 (110221248): 26S proteasome non-ATPase regulatory subunit 2 [K03028]
PSMD14 (110220733): 26S proteasome non-ATPase regulatory subunit 14 isoform X1 [K03030]
PSMD8 (110202455): 26S proteasome non-ATPase regulatory subunit 8 [K03031]
PSMD1 (110198030): LOW QUALITY PROTEIN: 26S proteasome non-ATPase regulatory subunit 1 [K03032]
PSMD3 (110215856): 26S proteasome non-ATPase regulatory subunit 3 [K03033]
PSMD12 (110218285): 26S proteasome non-ATPase regulatory subunit 12 isoform X1 [K03035]
PSMD11 (110192235): 26S proteasome non-ATPase regulatory subunit 11 isoform X1 [K03036]
PSMD6 (110202295): 26S proteasome non-ATPase regulatory subunit 6 [K03037]
PSMD7 (110210247): 26S proteasome regulatory subunit N8 [K03038]
PSMD13 (110203710): 26S proteasome non-ATPase regulatory subunit 13 [K03039]
PSMC2 (110206983): LOW QUALITY PROTEIN: 26S protease regulatory subunit 7 [K03061]
PSMC1 (110217774): 26S protease regulatory subunit 4 [K03062]
PSMC4 (110201617): 26S protease regulatory subunit 6B [K03063]
PSMC6 (110199865): 26S protease regulatory subunit 10B [K03064]
PSMC3 (110224015): 26S protease regulatory subunit 6A isoform X1 [K03065]
PSMC5 (110215691): 26S protease regulatory subunit 8 isoform X1 [K03066]
LRP5 (110195386): low density lipoprotein receptor-related protein 5/6 [K03068]
LRP6 (110218690): low density lipoprotein receptor-related protein 5/6 [K03068]
GSK3B (110208073): glycogen synthase kinase-3 beta isoform X1 [K03083; EC 2.7.11.26]
CSNK2A2 (110192507): casein kinase II subunit alpha [K03097; EC 2.7.11.1]
CSNK2A1 (110211402): casein kinase II subunit alpha [K03097; EC 2.7.11.1]
CSNK2B (110199304): casein kinase II subunit beta [K03115]
TNF (110199397): tumor necrosis factor [K03156]
TNFRSF1A (110213819): tumor necrosis factor receptor superfamily member 1A [K03158]
TRAF2 (110205309): TNF receptor-associated factor 2 isoform X1 [K03173; EC 2.3.2.27]
WNT1 (110194136): wingless-type MMTV integration site family, member 1 [K03209]
EIF2S1 (110220599): eukaryotic translation initiation factor 2 subunit 1 [K03237]
CAPN2 (110205536): calpain-2 catalytic subunit [K03853; EC 3.4.22.53]
ND1 (4108302): NADH dehydrogenase subunit 1 [K03878; EC 7.1.1.2]
ND2 (4108303): NADH dehydrogenase subunit 2 [K03879; EC 7.1.1.2]
ND3 (4108304): NADH dehydrogenase subunit 3 [K03880; EC 7.1.1.2]
ND4 (4108305): NADH dehydrogenase subunit 4 [K03881; EC 7.1.1.2]
ND4L (4108306): NADH dehydrogenase subunit 4L [K03882; EC 7.1.1.2]
ND5 (4108300): NADH dehydrogenase subunit 5 [K03883; EC 7.1.1.2]
ND6 (4108301): NADH dehydrogenase subunit 6 [K03884; EC 7.1.1.2]
NDUFS1 (110198504): NADH-ubiquinone oxidoreductase 75 kDa subunit, mitochondrial [K03934; EC 7.1.1.2]
NDUFS2 (110197936): LOW QUALITY PROTEIN: NADH dehydrogenase [ubiquinone] iron-sulfur protein 2, mitochondrial [K03935; EC 7.1.1.2]
NDUFS3 (110224032): NADH dehydrogenase [ubiquinone] iron-sulfur protein 3, mitochondrial [K03936; EC 7.1.1.2]
110213343: NADH dehydrogenase (ubiquinone) Fe-S protein 4 [K03937]
NDUFS4 (110216203): NADH dehydrogenase [ubiquinone] iron-sulfur protein 4, mitochondrial [K03937]
NDUFS5 (110206320): NADH dehydrogenase [ubiquinone] iron-sulfur protein 5 [K03938]
110198946: NADH dehydrogenase (ubiquinone) Fe-S protein 6 [K03939]
NDUFS6 (110201212): LOW QUALITY PROTEIN: NADH dehydrogenase [ubiquinone] iron-sulfur protein 6, mitochondrial [K03939]
NDUFS7 (110223462): NADH dehydrogenase [ubiquinone] iron-sulfur protein 7, mitochondrial isoform X1 [K03940; EC 7.1.1.2]
NDUFS8 (110195346): NADH dehydrogenase [ubiquinone] iron-sulfur protein 8, mitochondrial [K03941; EC 7.1.1.2]
NDUFV1 (110195468): LOW QUALITY PROTEIN: NADH dehydrogenase [ubiquinone] flavoprotein 1, mitochondrial [K03942; EC 7.1.1.2]
NDUFV2 (110207769): LOW QUALITY PROTEIN: NADH dehydrogenase [ubiquinone] flavoprotein 2, mitochondrial [K03943; EC 7.1.1.2]
NDUFV3 (110199159): NADH dehydrogenase [ubiquinone] flavoprotein 3, mitochondrial [K03944]
110196432: NADH dehydrogenase (ubiquinone) 1 alpha subcomplex subunit 1 [K03945]
NDUFA1 (110200038): NADH dehydrogenase [ubiquinone] 1 alpha subcomplex subunit 1 [K03945]
NDUFA2 (110220951): NADH dehydrogenase [ubiquinone] 1 alpha subcomplex subunit 2 [K03946]
NDUFA3 (110219908): NADH dehydrogenase [ubiquinone] 1 alpha subcomplex subunit 3 [K03947]
COXFA4L2 (110210967): NADH dehydrogenase [ubiquinone] 1 alpha subcomplex subunit 4-like 2 [K03948]
COXFA4 (110217602): cytochrome c oxidase subunit NDUFA4 [K03948]
NDUFA5 (110194181): NADH dehydrogenase [ubiquinone] 1 alpha subcomplex subunit 5 [K03949]
NDUFA6 (110205861): NADH dehydrogenase [ubiquinone] 1 alpha subcomplex subunit 6 [K03950]
NDUFA7 (110202106): NADH dehydrogenase [ubiquinone] 1 alpha subcomplex subunit 7 [K03951]
NDUFA8 (110194955): NADH dehydrogenase [ubiquinone] 1 alpha subcomplex subunit 8 [K03952]
NDUFA9 (110218727): NADH dehydrogenase [ubiquinone] 1 alpha subcomplex subunit 9, mitochondrial [K03953]
NDUFA10 (110198841): NADH dehydrogenase [ubiquinone] 1 alpha subcomplex subunit 10, mitochondrial [K03954]
NDUFAB1 (110214596): acyl carrier protein, mitochondrial [K03955]
NDUFA11 (110197455): NADH dehydrogenase [ubiquinone] 1 alpha subcomplex subunit 11 [K03956]
NDUFB1 (110204385): NADH dehydrogenase [ubiquinone] 1 beta subcomplex subunit 1 [K03957]
NDUFB2 (110216136): NADH dehydrogenase [ubiquinone] 1 beta subcomplex subunit 2, mitochondrial [K03958]
NDUFB3 (110197231): NADH dehydrogenase [ubiquinone] 1 beta subcomplex subunit 3 [K03959]
NDUFB4 (110208079): NADH dehydrogenase [ubiquinone] 1 beta subcomplex subunit 4 [K03960]
NDUFB5 (110204606): NADH dehydrogenase [ubiquinone] 1 beta subcomplex subunit 5, mitochondrial [K03961]
NDUFB6 (110200844): NADH dehydrogenase [ubiquinone] 1 beta subcomplex subunit 6 [K03962]
NDUFB7 (110203437): NADH dehydrogenase [ubiquinone] 1 beta subcomplex subunit 7 [K03963]
NDUFB8 (110194368): NADH dehydrogenase [ubiquinone] 1 beta subcomplex subunit 8, mitochondrial isoform X1 [K03964]
NDUFB9 (110193323): NADH dehydrogenase [ubiquinone] 1 beta subcomplex subunit 9 [K03965]
NDUFB10 (110222053): NADH dehydrogenase [ubiquinone] 1 beta subcomplex subunit 10 [K03966]
NDUFC1 (110194911): NADH dehydrogenase [ubiquinone] 1 subunit C1, mitochondrial [K03967]
CHRM1 (110195377): muscarinic acetylcholine receptor M1 [K04129]
CHRM3 (110205453): muscarinic acetylcholine receptor M3 isoform X1 [K04131]
CHRM5 (110215180): muscarinic acetylcholine receptor M5 [K04133]
PPP3CC (110200396): serine/threonine-protein phosphatase 2B catalytic subunit gamma isoform isoform X1 [K04348; EC 3.1.3.16]
PPP3CA (110209680): serine/threonine-protein phosphatase 2B catalytic subunit alpha isoform isoform X1 [K04348; EC 3.1.3.16]
PPP3CB (110221443): serine/threonine-protein phosphatase 2B catalytic subunit beta isoform isoform X1 [K04348; EC 3.1.3.16]
BRAF (110216339): serine/threonine-protein kinase B-raf isoform X1 [K04365; EC 2.7.11.1]
RAF1 (110204892): RAF proto-oncogene serine/threonine-protein kinase isoform X1 [K04366; EC 2.7.11.1]
MAP2K1 (110205943): dual specificity mitogen-activated protein kinase kinase 1 [K04368; EC 2.7.12.2]
MAP2K2 (110197417): dual specificity mitogen-activated protein kinase kinase 2 [K04369; EC 2.7.12.2]
MAPK1 (110215167): LOW QUALITY PROTEIN: mitogen-activated protein kinase 1 [K04371; EC 2.7.11.24]
MAPK3 (110221918): mitogen-activated protein kinase 3 [K04371; EC 2.7.11.24]
ATF4 (110205802): cyclic AMP-dependent transcription factor ATF-4 [K04374]
MAPT (110215713): microtubule-associated protein tau isoform X1 [K04380]
IL1A (110192428): interleukin-1 alpha [K04383]
AXIN2 (110218322): LOW QUALITY PROTEIN: axin-2 [K04385]
FAS (110198951): tumor necrosis factor receptor superfamily member 6 [K04390]
CASP7 (110209601): caspase-7 [K04397; EC 3.4.22.60]
CASP8 (110197193): caspase-8 [K04398; EC 3.4.22.61]
CASP9 (110198824): caspase-9 [K04399; EC 3.4.22.62]
MAP3K5 (110208922): mitogen-activated protein kinase kinase kinase 5 [K04426; EC 2.7.11.25]
MAP2K7 (110202112): dual specificity mitogen-activated protein kinase kinase 7 isoform X1 [K04431; EC 2.7.12.2]
MAPK10 (110209710): mitogen-activated protein kinase 10 isoform X1 [K04440; EC 2.7.11.24]
MAPK8 (110215514): mitogen-activated protein kinase 8 isoform X1 [K04440; EC 2.7.11.24]
MAPK9 (110216709): mitogen-activated protein kinase 9 isoform X1 [K04440; EC 2.7.11.24]
DDIT3 (110210977): DNA damage-inducible transcript 3 protein [K04452]
AKT2 (110202713): RAC-beta serine/threonine-protein kinase [K04456; EC 2.7.11.1]
AKT1 (110203042): LOW QUALITY PROTEIN: RAC-alpha serine/threonine-protein kinase [K04456; EC 2.7.11.1]
AKT3 (110205475): RAC-gamma serine/threonine-protein kinase isoform X1 [K04456; EC 2.7.11.1]
CHUK (110213919): inhibitor of nuclear factor kappa-B kinase subunit alpha isoform X1 [K04467; EC 2.7.11.10]
PSEN1 (110208361): presenilin 1 [K04505; EC 3.4.23.-]
IL1B (110192539): interleukin-1 beta [K04519]
APP (110214782): amyloid beta A4 protein isoform X1 [K04520]
BACE1 (110210635): beta-site APP-cleaving enzyme 1 (memapsin 2) [K04521; EC 3.4.23.46]
PSEN2 (110205512): presenilin 2 [K04522; EC 3.4.23.-]
APOE (110219895): apolipoprotein E [K04524]
INS (110197190): insulin [K04526]
INSR (110203364): insulin receptor isoform X1 [K04527; EC 2.7.10.1]
APBB1 (110200479): amyloid beta A4 precursor protein-binding family B member 1 [K04529]
NAE1 (110210458): NEDD8-activating enzyme E1 regulatory subunit [K04532]
LRP1 (110210964): prolow-density lipoprotein receptor-related protein 1 [K04550]
GRM5 (110213450): metabotropic glutamate receptor 5 isoform X1 [K04604]
GNAQ (110214560): guanine nucleotide-binding protein G(q) subunit alpha [K04634]
BID (110218747): BH3-interacting domain death agonist [K04726]
RELA (110195563): transcription factor p65 isoform X1 [K04735]
LOC110214950 (110214950): caspase 12 [K04741; EC 3.4.22.-]
CHRNA7 (110205402): nicotinic acetylcholine receptor alpha-7 [K04809]
CACNA1C (110218748): LOW QUALITY PROTEIN: voltage-dependent L-type calcium channel subunit alpha-1C [K04850]
CACNA1D (110197022): voltage-dependent L-type calcium channel subunit alpha-1D isoform X1 [K04851]
CACNA1F (110201034): voltage-dependent L-type calcium channel subunit alpha-1F [K04853]
CACNA1S (110219570): voltage-dependent L-type calcium channel subunit alpha-1S [K04857]
ITPR1 (110195613): inositol 1,4,5-trisphosphate receptor type 1 isoform X1 [K04958]
ITPR2 (110193334): inositol 1,4,5-trisphosphate receptor type 2 [K04959]
ITPR3 (110217180): inositol 1,4,5-trisphosphate receptor type 3 [K04960]
RYR3 (110214928): ryanodine receptor 3 [K04963]
GRIN1 (110205260): glutamate receptor ionotropic, NMDA 1 isoform X1 [K05208]
GRIN2A (110198344): glutamate receptor ionotropic, NMDA 2A isoform X1 [K05209]
GRIN2B (110218783): LOW QUALITY PROTEIN: glutamate receptor ionotropic, NMDA 2B [K05210]
GRIN2C (110219335): glutamate receptor ionotropic, NMDA 2C isoform X1 [K05211]
GRIN2D (110219850): LOW QUALITY PROTEIN: glutamate receptor ionotropic, NMDA 2D [K05212]
IL6 (110213115): interleukin-6 [K05405]
CSF1 (110218309): macrophage colony-stimulating factor 1 isoform X1 [K05453]
ATP2A3 (110193109): LOW QUALITY PROTEIN: sarcoplasmic/endoplasmic reticulum calcium ATPase 3 [K05853; EC 7.2.2.10]
ATP2A2 (110196847): LOW QUALITY PROTEIN: sarcoplasmic/endoplasmic reticulum calcium ATPase 2 [K05853; EC 7.2.2.10]
ATP2A1 (110222056): sarcoplasmic/endoplasmic reticulum calcium ATPase 1 isoform X1 [K05853; EC 7.2.2.10]
PLCB3 (110195440): LOW QUALITY PROTEIN: 1-phosphatidylinositol 4,5-bisphosphate phosphodiesterase beta-3 [K05858; EC 3.1.4.11]
PLCB1 (110207938): 1-phosphatidylinositol 4,5-bisphosphate phosphodiesterase beta-1 isoform X1 [K05858; EC 3.1.4.11]
PLCB4 (110207974): 1-phosphatidylinositol 4,5-bisphosphate phosphodiesterase beta-4 isoform X1 [K05858; EC 3.1.4.11]
PLCB2 (110223673): 1-phosphatidylinositol 4,5-bisphosphate phosphodiesterase beta-2 isoform X1 [K05858; EC 3.1.4.11]
VDAC1 (110211722): voltage-dependent anion-selective channel protein 1 [K05862]
SLC25A31 (110209837): ADP/ATP translocase 4 [K05863]
SLC25A6 (110212779): ADP/ATP translocase 3 [K05863]
110220099: LOW QUALITY PROTEIN: ADP/ATP translocase 3-like [K05863]
SLC25A4 (110222593): ADP/ATP translocase 1 [K05863]
ADAM17 (110212614): disintegrin and metalloproteinase domain-containing protein 17 isoform X1 [K06059; EC 3.4.24.86]
PSENEN (110201922): presenilin enhancer 2 [K06170]
NCSTN (110203102): nicastrin [K06171]
APH1B (110195745): gamma-secretase subunit APH-1 [K06172]
APH1A (110220371): gamma-secretase subunit APH-1 [K06172]
PPP3R1 (110207663): calcineurin subunit B type 1 isoform X1 [K06268]
ADRM1 (110205179): proteasomal ubiquitin receptor ADRM1 isoform X1 [K06691]
PSMD9 (110196852): 26S proteasome non-ATPase regulatory subunit 9 [K06693]
110197392: disintegrin and metalloproteinase domain-containing protein 10-like [K06704; EC 3.4.24.81]
ADAM10 (110205292): disintegrin and metalloproteinase domain-containing protein 10 isoform X1 [K06704; EC 3.4.24.81]
IRS4 (110194742): insulin receptor substrate 2 [K07187]
IRS2 (110196696): insulin receptor substrate 2 [K07187]
MTOR (110199207): LOW QUALITY PROTEIN: serine/threonine-protein kinase mTOR [K07203; EC 2.7.11.1]
IKBKB (110196387): inhibitor of nuclear factor kappa-B kinase subunit beta isoform X1 [K07209; EC 2.7.11.10]
IKBKG (110200334): NF-kappa-B essential modulator isoform X1 [K07210]
TUBA1B (110194029): tubulin alpha-1B chain [K07374]
TUBA1A (110194030): tubulin alpha-1A chain [K07374]
TUBA1C (110194031): tubulin alpha-1C chain [K07374]
110215276: tubulin alpha-3 chain isoform X1 [K07374]
110215278: LOW QUALITY PROTEIN: tubulin alpha-3 chain-like [K07374]
TUBA8 (110218691): tubulin alpha-8 chain [K07374]
110219406: LOW QUALITY PROTEIN: tubulin alpha-4A chain-like [K07374]
110219478: LOW QUALITY PROTEIN: tubulin alpha-1D chain-like [K07374]
110219648: tubulin alpha-8 chain isoform X1 [K07374]
TUBB4A (110197482): tubulin beta-4A chain [K07375]
TUBB (110199409): LOW QUALITY PROTEIN: tubulin beta chain [K07375]
TUBB2A (110201154): tubulin beta-2A chain [K07375]
TUBB2B (110201159): tubulin beta-2B chain isoform X1 [K07375]
TUBB1 (110205155): tubulin beta-1 chain [K07375]
TUBB4B (110205277): tubulin beta-4B chain [K07375]
TUBB6 (110207792): tubulin beta-6 chain [K07375]
TUBB3 (110210483): tubulin beta-3 chain [K07375]
BACE2 (110200869): beta-site APP-cleaving enzyme 2 (memapsin 1) [K07747; EC 3.4.23.45]
KRAS (110193352): GTPase KRas isoform X1 [K07827]
110202309: GTPase HRas-like [K07828]
110203410: GTPase NRas-like [K07828]
110203411: GTPase HRas-like [K07828]
NRAS (110219182): GTPase NRas [K07828]
NOX1 (110192376): NADPH oxidase 1 [K08008]
ULK2 (110222180): serine/threonine-protein kinase ULK2 [K08269; EC 2.7.11.1]
ATG13 (110224010): autophagy-related protein 13 [K08331]
PIK3R4 (110209068): phosphoinositide-3-kinase, regulatory subunit 4 [K08333; EC 2.7.11.1]
BECN1 (110198380): beclin [K08334]
HSD17B10 (110201063): 3-hydroxyacyl-CoA dehydrogenase type-2 isoform X1 [K08683; EC 1.1.1.35, 1.1.1.178]
110203137: cytochrome c [K08738]
CYCS (110213139): cytochrome c [K08738]
110218003: cytochrome c [K08738]
110218411: cytochrome c [K08738]
ARAF (110201017): LOW QUALITY PROTEIN: serine/threonine-protein kinase A-Raf [K08845; EC 2.7.11.1]
ERN1 (110219285): serine/threonine-protein kinase/endoribonuclease IRE1 isoform X1 [K08852; EC 2.7.11.1, 3.1.26.-]
EIF2AK3 (110202783): eukaryotic translation initiation factor 2-alpha kinase 3 [K08860; EC 2.7.11.1]
110192360: casein kinase 1, alpha [K08957; EC 2.7.11.1]
CSNK1A1 (110192873): casein kinase I isoform X1 [K08957; EC 2.7.11.1]
CSNK1E (110205779): casein kinase I isoform X1 [K08960; EC 2.7.11.1]
XBP1 (110215243): LOW QUALITY PROTEIN: X-box-binding protein 1 [K09027]
ATF6 (110209901): cyclic AMP-dependent transcription factor ATF-6 alpha isoform X1 [K09054]
PPIF (110221475): peptidyl-prolyl isomerase F (cyclophilin D) [K09565; EC 5.2.1.8]
KIF5C (110207171): kinesin heavy chain [K10396; EC 5.6.1.3]
KIF5A (110210979): LOW QUALITY PROTEIN: kinesin heavy chain [K10396; EC 5.6.1.3]
KIF5B (110211255): kinesin-1 heavy chain isoform X1 [K10396; EC 5.6.1.3]
KLC2 (110195476): kinesin light chain 2 [K10407]
KLC1 (110197326): kinesin light chain 1 isoform X1 [K10407]
KLC4 (110201301): kinesin light chain 4 [K10407]
KLC3 (110203644): kinesin light chain 3 [K10407]
SEM1 (110217633): 26S proteasome complex subunit SEM1 [K10881]
NDUFB11 (110217509): LOW QUALITY PROTEIN: NADH dehydrogenase [ubiquinone] 1 beta subcomplex subunit 11, mitochondrial [K11351]
NDUFA12 (110221795): NADH dehydrogenase [ubiquinone] 1 alpha subcomplex subunit 12 [K11352]
NDUFA13 (110196178): NADH dehydrogenase [ubiquinone] 1 alpha subcomplex subunit 13 [K11353]
CDK5R1 (110192281): cyclin-dependent kinase 5 activator 1 [K11716]
PTGS2 (110206875): prostaglandin G/H synthase 2 [K11987; EC 1.14.99.1]
NOS1 (110222812): LOW QUALITY PROTEIN: nitric oxide synthase, brain [K13240; EC 1.14.13.39]
NOS2 (110192171): nitric oxide synthase, inducible [K13241; EC 1.14.13.39]
SLC39A1 (110211995): zinc transporter ZIP1 [K14709]
SLC39A2 (110218544): zinc transporter ZIP2 isoform X1 [K14709]
SLC39A3 (110223492): zinc transporter ZIP3 [K14709]
SLC39A4 (110214323): zinc transporter ZIP4 [K14710]
SLC39A5 (110210925): LOW QUALITY PROTEIN: zinc transporter ZIP5 [K14711]
SLC39A6 (110207934): zinc transporter ZIP6 isoform X1 [K14712]
SLC39A7 (110199335): zinc transporter SLC39A7 [K14713]
SLC39A8 (110209685): zinc transporter ZIP8 [K14714]
SLC39A9 (110220616): zinc transporter ZIP9 isoform X1 [K14715]
SLC39A10 (110213245): zinc transporter ZIP10 isoform X1 [K14716]
SLC39A11 (110219282): zinc transporter ZIP11 isoform X1 [K14717]
SLC39A12 (110194524): LOW QUALITY PROTEIN: zinc transporter ZIP12 [K14718]
SLC39A13 (110224003): zinc transporter ZIP13 isoform X1 [K14719]
SLC39A14 (110200407): zinc transporter ZIP14 isoform X1 [K14720]
VDAC2 (110221481): voltage-dependent anion-selective channel protein 2 [K15040]
VDAC3 (110196425): voltage-dependent anion-selective channel protein 3 isoform X1 [K15041]
IRS1 (110200253): insulin receptor substrate 1 [K16172]
EIF2AK2 (110212711): interferon-induced, double-stranded RNA-activated protein kinase [K16195; EC 2.7.11.1]
RB1CC1 (110221355): RB1-inducible coiled-coil protein 1 isoform X1 [K17589]
ATG14 (110208398): beclin 1-associated autophagy-related key regulator [K17889]
ATG2A (110195313): autophagy-related protein 2 [K17906]
ATG2B (110222372): autophagy-related protein 2 [K17906]
WIPI1 (110218293): autophagy-related protein 18 [K17908]
WIPI2 (110223111): autophagy-related protein 18 [K17908]
AMBRA1 (110224007): activating molecule in BECN1-regulated autophagy protein 1 [K17985]
AGER (110199342): receptor for advanced glycosylation end products [K19722]
ATG101 (110194054): autophagy-related protein 101 [K19730]
RTN4 (110215042): LOW QUALITY PROTEIN: reticulon-4 [K20720]
RTN3 (110195435): reticulon-3 isoform X1 [K20723]
MCU (110221459): calcium uniporter protein, mitochondrial isoform X1 [K20858]
NRBF2 (110216410): nuclear receptor-binding factor 2 [K21246]
ULK1 (110220320): serine/threonine-protein kinase ULK1 [K21357; EC 2.7.11.1]
SLC11A2 (110194012): LOW QUALITY PROTEIN: natural resistance-associated macrophage protein 2 [K21398]
CYBB (110203146): NADPH oxidase 2 [K21421; EC 1.-.-.-]
NOX4 (110213454): NADPH oxidase 4 [K21423; EC 1.6.3.-]

The pathway described above: Alzheimer disease - Phascolarctos cinereus (koala)
KEGG pathway pcw05010
Class: Human Diseases > Neurodegenerative disease
